Pathway: Terpenoid backbone biosynthesis - Paraburkholderia caribensis
KEGG pathway bcai00900
Organism: Paraburkholderia caribensis (Prokaryotes > Bacteria > Betaproteobacteria > Paraburkholderia)
Projected from a reference pathway through KEGG orthologs, so not all of it need apply to this organism.
Class: Metabolism > Metabolism of terpenoids and polyketides

Terpenoids, also known as isoprenoids, are a large class of natural products consisting of isoprene (C5) units. There are two biosynthetic pathways, the mevalonate pathway and the non-mevalonate pathway or the MEP/DOXP pathway, for the terpenoid building blocks: isopentenyl diphosphate (IPP) and dimethylallyl diphosphate (DMAPP). The action of prenyltransferases then generates higher-order building blocks: geranyl diphosphate (GPP), farsenyl diphosphate (FPP), and geranylgeranyl diphosphate (GGPP), which are the precursors of monoterpenoids (C10), sesquiterpenoids (C15), and diterpenoids (C20), respectively. Condensation of these building blocks gives rise to the precursors of sterols (C30) and carotenoids (C40). The MEP/DOXP pathway is absent in higher animals and fungi, but in green plants the MEP/DOXP and mevalonate pathways co-exist in separate cellular compartments. The MEP/DOXP pathway, operating in the plastids, is responsible for the formation of essential oil monoterpenes and linalyl acetate, some sesquiterpenes, diterpenes, and carotenoids and phytol. The mevalonate pathway, operating in the cytosol, gives rise to triterpenes, sterols, and most sesquiterpenes.

C5 isoprenoid biosynthesis, non-mevalonate pathway (module M00096, partly present)
1) D-Glyceraldehyde 3-phosphate + Pyruvate <=> 1-Deoxy-D-xylulose 5-phosphate. Pyruvate + D-Glyceraldehyde 3-phosphate <=> 1-Deoxy-D-xylulose 5-phosphate + CO2 (R05636, EC 2.2.1.7). Catalysed by 1-deoxy-D-xylulose-5-phosphate synthase: K788_0000378, K788_0006001.
2) 1-Deoxy-D-xylulose 5-phosphate => 2-C-Methyl-D-erythritol 4-phosphate. 2-C-Methyl-D-erythritol 4-phosphate + NADP+ <=> 1-Deoxy-D-xylulose 5-phosphate + NADPH + H+ (R05688, EC 1.1.1.267). Catalysed by 1-deoxy-D-xylulose-5-phosphate reductoisomerase: K788_00019355.
3) 2-C-Methyl-D-erythritol 4-phosphate => 4-(Cytidine 5'-diphospho)-2-C-methyl-D-erythritol. 2-C-Methyl-D-erythritol 4-phosphate + CTP <=> 4-(Cytidine 5'-diphospho)-2-C-methyl-D-erythritol + Diphosphate (R05633, EC 2.7.7.60). Catalysed by 2-C-methyl-D-erythritol 4-phosphate cytidylyltransferase: K788_0004411.
4) 4-(Cytidine 5'-diphospho)-2-C-methyl-D-erythritol => 2-Phospho-4-(cytidine 5'-diphospho)-2-C-methyl-D-erythritol. 4-(Cytidine 5'-diphospho)-2-C-methyl-D-erythritol + ATP <=> 2-Phospho-4-(cytidine 5'-diphospho)-2-C-methyl-D-erythritol + ADP (R05634, EC 2.7.1.148). Catalysed by 4-diphosphocytidyl-2-C-methyl-D-erythritol kinase: K788_0004020.
5) 2-Phospho-4-(cytidine 5'-diphospho)-2-C-methyl-D-erythritol => 2-C-Methyl-D-erythritol 2,4-cyclodiphosphate. 2-Phospho-4-(cytidine 5'-diphospho)-2-C-methyl-D-erythritol <=> 2-C-Methyl-D-erythritol 2,4-cyclodiphosphate + CMP (R05637, EC 4.6.1.12). Catalysed by 2-C-methyl-D-erythritol 2,4-cyclodiphosphate synthase: K788_0004412.
6) 2-C-Methyl-D-erythritol 2,4-cyclodiphosphate => 1-Hydroxy-2-methyl-2-butenyl 4-diphosphate. 2-C-Methyl-D-erythritol 2,4-cyclodiphosphate + 2 Reduced ferredoxin <=> 1-Hydroxy-2-methyl-2-butenyl 4-diphosphate + H2O + 2 Oxidized ferredoxin (R08689, EC 1.17.7.1). Catalysed by (E)-4-hydroxy-3-methylbut-2-enyl-diphosphate synthase: K788_00037845. Alternatively: 1-Hydroxy-2-methyl-2-butenyl 4-diphosphate + H2O + Oxidized flavodoxin <=> 2-C-Methyl-D-erythritol 2,4-cyclodiphosphate + Reduced flavodoxin (R10859, EC 1.17.7.3). Catalysed by (E)-4-hydroxy-3-methylbut-2-enyl-diphosphate synthase: K788_00037845.
7) 1-Hydroxy-2-methyl-2-butenyl 4-diphosphate => Isopentenyl diphosphate. 1-Hydroxy-2-methyl-2-butenyl 4-diphosphate + 2 Reduced ferredoxin + 2 H+ <=> Isopentenyl diphosphate + 2 Oxidized ferredoxin + H2O (R05884, EC 1.17.7.4). Catalysed by 4-hydroxy-3-methylbut-2-en-1-yl diphosphate reductase: K788_0000702, K788_0005870.
8) Isopentenyl diphosphate <=> Dimethylallyl diphosphate. Reaction R01123. No gene is listed for this step.

C10-C20 isoprenoid biosynthesis, bacteria (module M00364, partly present)
1) Dimethylallyl diphosphate + Isopentenyl diphosphate => Geranyl diphosphate. Dimethylallyl diphosphate + Isopentenyl diphosphate <=> Diphosphate + Geranyl diphosphate (R01658, EC 2.5.1.1). Catalysed by farnesyl diphosphate synthase: K788_0000379.
2) Geranyl diphosphate + Isopentenyl diphosphate => trans,trans-Farnesyl diphosphate. Geranyl diphosphate + Isopentenyl diphosphate <=> Diphosphate + trans,trans-Farnesyl diphosphate (R02003, EC 2.5.1.10). Catalysed by farnesyl diphosphate synthase: K788_0000379.
3) trans,trans-Farnesyl diphosphate + Isopentenyl diphosphate => Geranylgeranyl diphosphate. Reaction R02061. No gene is listed for this step.

Further reactions
Acetyl-CoA <=> Acetoacetyl-CoA. 2 Acetyl-CoA <=> CoA + Acetoacetyl-CoA (R00238, EC 2.3.1.9). Catalysed by acetyl-CoA C-acetyltransferase: K788_0008145, K788_0004144, K788_0007971, K788_0007977, K788_00022560, K788_0002436.
Acetoacetyl-CoA + Acetyl-CoA => (S)-3-Hydroxy-3-methylglutaryl-CoA. (S)-3-Hydroxy-3-methylglutaryl-CoA + CoA <=> Acetyl-CoA + H2O + Acetoacetyl-CoA (R01978, EC 2.3.3.10). Catalysed by hydroxymethylglutaryl-CoA synthase: K788_0007645.
trans-Anhydromevalonate 5-phosphate => Isopentenyl phosphate. trans-Anhydromevalonate 5-phosphate <=> Isopentenyl phosphate + CO2 (R12895, EC 4.1.1.126). Catalysed by flavin prenyltransferase: K788_0007028, K788_0007093, K788_0002642.
1-Hydroxy-2-methyl-2-butenyl 4-diphosphate => Dimethylallyl diphosphate. Dimethylallyl diphosphate + 2 Oxidized ferredoxin + H2O <=> 1-Hydroxy-2-methyl-2-butenyl 4-diphosphate + 2 Reduced ferredoxin + 2 H+ (R08210, EC 1.17.7.4). Catalysed by 4-hydroxy-3-methylbut-2-en-1-yl diphosphate reductase: K788_0000702, K788_0005870.
trans,trans-Farnesyl diphosphate => di-trans,poly-cis-Undecaprenyl diphosphate. trans,trans-Farnesyl diphosphate + 8 Isopentenyl diphosphate <=> di-trans,poly-cis-Undecaprenyl diphosphate + 8 Diphosphate (R06447, EC 2.5.1.31). Catalysed by undecaprenyl diphosphate synthase: K788_0003782.
trans,trans-Farnesyl diphosphate => all-trans-Octaprenyl diphosphate. trans,trans-Farnesyl diphosphate + 5 Isopentenyl diphosphate <=> all-trans-Octaprenyl diphosphate + 5 Diphosphate (R09248, EC 2.5.1.90). Catalysed by octaprenyl-diphosphate synthase: K788_0006836.
S-Farnesyl protein => Protein C-terminal S-farnesyl-L-cysteine. S-Farnesyl protein + H2O <=> Protein C-terminal S-farnesyl-L-cysteine + Peptide (R09845, EC 3.4.24.84). Catalysed by STE24 endopeptidase: K788_00017575.
